Organism: Alicycliphilus denitrificans K601, genome GCF_000204645.1 (Betaproteobacteria); 2 of 3 orthologous groups of one pathway present.

- SrkA, Homoserine kinase (COG2334; EC 2.7.1.39): ALIDE2_RS02550 (WP_013721309.1, 347 aa), ALIDE2_RS18060 (WP_013518171.1, 316 aa)
  L-homoserine + ATP = O-phospho-L-homoserine + ADP + H(+)
- ThrC, Threonine synthase (COG0498; EC 4.2.3.1): ALIDE2_RS05880 (WP_013721624.1, 476 aa)
  O-phospho-L-homoserine + H2O = L-threonine + phosphate
Not found in this genome: ThrB (COG0083)

Pathway or system: Threonine biosynthesis.
